Fusarium_fujikuroi_gca_900096505.version_1-O--86.3471133838301 (zoey-rw/soil_microbe_GEMs): Pentose and glucuronate interconversions
Organism: Fusarium fujikuroi
8 reactions and 5 genes.
The model file names no subsystems; reactions are grouped by the subsystem or pathway that their identifiers have in BiGG, VMH, KEGG or MetaCyc, so a group may be only a fragment of its pathway.

1. 2-dehydro-3-deoxy-D-pentonate glycolaldehyde-lyase (pyruvate-forming) (4.1.2.28) (UF01935_C)
   2-dehydro-3-deoxy-D-xylonate <-> pyruvate + glycolaldehyde + H+  (cytosol)

2. 2-dehydro-3-deoxy-D-arabinonate hydro-lyase (2.5-dioxopentanoate-forming) (4.2.1.141) (UF01973_C)
   2-dehydro-3-deoxy-D-xylonate -> 2,5-dioxopentanoate + H2O + H+  (cytosol)

3. 2.5-dioxopentanoate:NADP+ 5-oxidoreductase (1.2.1.3|1.2.1.26) (UF00493_C)
   2,5-dioxopentanoate + NADP(3-) + H2O -> 2-oxoglutarate + NADPH(4-) + 2 H+  (cytosol)
   Genes: SCV29340 or SCV36129

4. L-arabinitol:NAD+ 4-oxidoreductase (L-xylulose-forming) (1.1.1.12) (UF00053_C)
   L-arabinitol + NAD(1-) <-> H+ + NADH(2-) + L-xylulose  (cytosol)

5. xylitol:NAD oxidoreductase (1.1.1.15) (UF00059_C)
   H+ + NADH(2-) + L-xylulose <-> NAD(1-) + xylitol  (cytosol)

6. Ribitol:NAD+ 2-oxidoreductase (1.1.1.56) (UF00257_C)
   NAD(1-) + D-ribitol <-> H+ + NADH(2-) + D-ribulose  (cytosol)
   Genes: SCV25548

7. xylitol:NAD+ 2-oxidoreductase (D-xylulose-forming) (1.1.1.9|1.1.1.14) (UF00274_C)
   NAD(1-) + xylitol <-> H+ + NADH(2-) + D-xylulose  (cytosol)
   Genes: SCV26051 or SCV46540

8. ATP:L-xylulose 5-phosphotransferase (2.7.1.53) (UF01370_C)
   ATP(4-) + L-xylulose -> ADP(3-) + H+ + D-xylulose 5-phosphate  (cytosol)

Genes: SCV25548, SCV26051, SCV46540, SCV29340, SCV36129